# Nucleotide excision repair - Arachidicoccus ginsenosidimutans
KEGG pathway arb03420
Organism: Arachidicoccus ginsenosidimutans (Prokaryotes > Bacteria > Bacteroidota > Arachidicoccus)
Projected from a reference pathway through KEGG orthologs, so not all of it need apply to this organism.
Only part of this genome's gene assignments is listed here.
Class: Genetic Information Processing > Replication and repair

Genes:
A9P82_05055: DNA ligase (NAD(+)) LigA [K01972; EC 6.5.1.2]
A9P82_01205: DNA polymerase I [K02335; EC 2.7.7.7]
A9P82_03585: hypothetical protein [K03657; EC 5.6.2.4]
A9P82_07990: ATP-dependent DNA helicase [K03657; EC 5.6.2.4]
A9P82_10525: Fis family transcriptional regulator [K03657; EC 5.6.2.4]
A9P82_12795: excinuclease ABC subunit A [K03701]
A9P82_12295: transcription-repair coupling factor [K03723; EC 5.6.2.4]
